A KEGG organism pathway
Organism: Qipengyuania spongiae (Prokaryotes > Bacteria > Alphaproteobacteria > Qipengyuania)
Derived from the reference map by orthology, which does not show that the pathway is active here.

Interactions and regulation (reference wiring, genes placed by orthology):
- Key: -> activation, -| inhibition, => induced expression, =| repressed expression, --- binding, -+- dissociation, ..> indirect effect, -/- lost interaction, ... state change.
- L1F33_06195 [ptsH] -> L1F33_06200 [manXa] (phosphorylation)
- L1F33_06200 [manXa] is linked to D-Mannose 6-phosphate (relation type not given)
- D-Mannose is linked to L1F33_06200 [manXa] (relation type not given)

Genes:
- L1F33_06195: HPr family phosphocarrier protein [K02784]
- L1F33_06200: PTS sugar transporter subunit IIA [K02793; EC 2.7.1.191]
- ptsP (L1F33_05100): phosphoenolpyruvate--protein phosphotransferase [K08484; EC 2.7.3.9]

The pathway described above: Phosphotransferase system (PTS) - Qipengyuania spongiae
KEGG pathway qsp02060
Class: Environmental Information Processing > Membrane transport
